Formaldehyde assimilation via RuMP pathway in Faecalitalea cylindroides

Class: One-carbon metabolism. Proteins placed by automatic annotation (unreviewed entries).

Sub-pathway: D-fructose 6-phosphate from D-ribulose 5-phosphate and formaldehyde
Step 1 of 2: 3-hexulose-6-phosphate synthase (EC 4.1.2.43). Genes: B5F14_01030 (A0A1Y4M287)
  D-ribulose 5-phosphate + formaldehyde = D-arabino-hex-3-ulose 6-phosphate [RHEA:25201]
